Mycolic acid biosynthesis in Nocardioides humilatus

Class: Lipid metabolism. Proteins placed by automatic annotation (unreviewed entries).

Member: enoyl-[acyl-carrier-protein] reductase (NADH) (EC 1.3.1.9). Genes: fabI (F0U44_19425, A0A5B1L800)
  a 2,3-saturated acyl-[ACP] + NAD(+) = a (2E)-enoyl-[ACP] + NADH + H(+) [RHEA:10240]
